UDP-N-acetyl-alpha-D-glucosamine biosynthesis in Saccharothrix carnea

Class: Nucleotide-sugar biosynthesis. Proteins placed by automatic annotation (unreviewed entries).

Sub-pathway: UDP-N-acetyl-alpha-D-glucosamine from N-acetyl-alpha-D-glucosamine 1-phosphate
Step 1 of 1: UDP-N-acetylglucosamine diphosphorylase (EC 2.7.7.23); glucosamine-1-phosphate N-acetyltransferase (EC 2.3.1.157). Genes: glmU (B0I31_107248, A0A2P8I6U2)
  N-acetyl-alpha-D-glucosamine 1-phosphate + UTP + H(+) = UDP-N-acetyl-alpha-D-glucosamine + diphosphate [RHEA:13509]
  alpha-D-glucosamine 1-phosphate + acetyl-CoA = N-acetyl-alpha-D-glucosamine 1-phosphate + CoA + H(+) [RHEA:13725]
